Organism: Oryza sativa ssp. japonica
Source: MapMan bin assignment (PLAZA 5.0)

Genes assigned to this bin (3):
- LOC4352808 (serine/threonine-protein phosphatase BSL2 homolog)
- LOC4337785 (serine/threonine-protein phosphatase BSL1 homolog)
- LOC107277011 (serine/threonine-protein phosphatase BSL2 homolog)

MapMan bin: Protein modification > phosphorylation > protein serine/threonine phosphatase superfamily > PPP Fe-Zn-dependent phosphatase families > PPKL-class phosphatase (BSU/BSL)
Identifier: 18.4.25.1.7
Parent bin: Protein modification > phosphorylation > protein serine/threonine phosphatase superfamily > PPP Fe-Zn-dependent phosphatase families
